Lipoprotein biosynthesis (diacylglyceryl transfer) in Haliscomenobacter hydrossis DSM 1100

Class: Protein modification. Proteins placed by automatic annotation (unreviewed entries).

Member: phosphatidylglycerol--prolipoprotein diacylglyceryl transferase (EC 2.5.1.145). Genes: lgt (Halhy_3193, F4KRW7)
  L-cysteinyl-[prolipoprotein] + a 1,2-diacyl-sn-glycero-3-phospho-(1'-sn-glycerol) = an S-1,2-diacyl-sn-glyceryl-L-cysteinyl-[prolipoprotein] + sn-glycerol 1-phosphate + H(+) [RHEA:56712]
